A KEGG organism pathway
Organism: Brevundimonas diminuta (Prokaryotes > Bacteria > Alphaproteobacteria > Brevundimonas)
The steps and any description are KEGG's general ones. This genome's genes are matched to them by orthology.

[Reaction sequence 1 (genes listed for only part of it)]
Step 1: Palmitoyl-CoA => trans-Hexadec-2-enoyl-CoA. Palmitoyl-CoA + FAD <=> trans-Hexadec-2-enoyl-CoA + FADH2 (R01279, EC 1.3.8.7, 1.3.8.8, 1.3.99.-). Catalysed by acyl-CoA dehydrogenase: EQG53_13970; long-chain-acyl-CoA dehydrogenase: EQG53_06560; acyl-CoA dehydrogenase: EQG53_13485.
Step 2: trans-Hexadec-2-enoyl-CoA <=> (S)-3-Hydroxyhexadecanoyl-CoA. (S)-3-Hydroxyhexadecanoyl-CoA <=> trans-Hexadec-2-enoyl-CoA + H2O (R04738, EC 4.2.1.17). Catalysed by 3-hydroxyacyl-CoA dehydrogenase / enoyl-CoA hydratase / 3-hydroxybutyryl-CoA epimerase: EQG53_02795.
Step 3: (S)-3-Hydroxyhexadecanoyl-CoA <=> 3-Oxopalmitoyl-CoA. (S)-3-Hydroxyhexadecanoyl-CoA + NAD+ <=> 3-Oxopalmitoyl-CoA + NADH + H+ (R04737, EC 1.1.1.35). Catalysed by 3-hydroxyacyl-CoA dehydrogenase / enoyl-CoA hydratase / 3-hydroxybutyryl-CoA epimerase: EQG53_02795.
Step 4: 3-Oxopalmitoyl-CoA <=> Tetradecanoyl-CoA + Acetyl-CoA. Reaction R03991. No gene is listed for this step.
Step 5: Tetradecanoyl-CoA => trans-Tetradec-2-enoyl-CoA. Tetradecanoyl-CoA + FAD <=> trans-Tetradec-2-enoyl-CoA + FADH2 (R03990, EC 1.3.8.7, 1.3.8.8, 1.3.99.-). Catalysed by acyl-CoA dehydrogenase: EQG53_13970; long-chain-acyl-CoA dehydrogenase: EQG53_06560; acyl-CoA dehydrogenase: EQG53_13485.
Step 6: trans-Tetradec-2-enoyl-CoA <=> (S)-3-Hydroxytetradecanoyl-CoA. (S)-3-Hydroxytetradecanoyl-CoA <=> trans-Tetradec-2-enoyl-CoA + H2O (R04740, EC 4.2.1.17). Catalysed by 3-hydroxyacyl-CoA dehydrogenase / enoyl-CoA hydratase / 3-hydroxybutyryl-CoA epimerase: EQG53_02795.
Step 7: (S)-3-Hydroxytetradecanoyl-CoA <=> 3-Oxotetradecanoyl-CoA. (S)-3-Hydroxytetradecanoyl-CoA + NAD+ <=> 3-Oxotetradecanoyl-CoA + NADH (R04739, EC 1.1.1.35). Catalysed by 3-hydroxyacyl-CoA dehydrogenase / enoyl-CoA hydratase / 3-hydroxybutyryl-CoA epimerase: EQG53_02795.
Step 8: 3-Oxotetradecanoyl-CoA <=> Lauroyl-CoA + Acetyl-CoA. Reaction R03858. No gene is listed for this step.
Step 9: Lauroyl-CoA => 2-trans-Dodecenoyl-CoA. Lauroyl-CoA + FAD <=> 2-trans-Dodecenoyl-CoA + FADH2 (R03857, EC 1.3.8.7, 1.3.8.8, 1.3.99.-). Catalysed by acyl-CoA dehydrogenase: EQG53_13970; long-chain-acyl-CoA dehydrogenase: EQG53_06560; acyl-CoA dehydrogenase: EQG53_13485.
Step 10: 2-trans-Dodecenoyl-CoA <=> (S)-3-Hydroxydodecanoyl-CoA. (S)-3-Hydroxydodecanoyl-CoA <=> 2-trans-Dodecenoyl-CoA + H2O (R04170, EC 4.2.1.17). Catalysed by 3-hydroxyacyl-CoA dehydrogenase / enoyl-CoA hydratase / 3-hydroxybutyryl-CoA epimerase: EQG53_02795.
Step 11: (S)-3-Hydroxydodecanoyl-CoA <=> 3-Oxododecanoyl-CoA. (S)-3-Hydroxydodecanoyl-CoA + NAD+ <=> 3-Oxododecanoyl-CoA + NADH + H+ (R04741, EC 1.1.1.35). Catalysed by 3-hydroxyacyl-CoA dehydrogenase / enoyl-CoA hydratase / 3-hydroxybutyryl-CoA epimerase: EQG53_02795.
Step 12: 3-Oxododecanoyl-CoA <=> Decanoyl-CoA + Acetyl-CoA. Reaction R04742. No gene is listed for this step.
Step 13: Decanoyl-CoA => trans-Dec-2-enoyl-CoA. Decanoyl-CoA + FAD <=> trans-Dec-2-enoyl-CoA + FADH2 (R04754, EC 1.3.8.7, 1.3.8.8, 1.3.99.-). Catalysed by acyl-CoA dehydrogenase: EQG53_13970; long-chain-acyl-CoA dehydrogenase: EQG53_06560; acyl-CoA dehydrogenase: EQG53_13485.
Step 14: trans-Dec-2-enoyl-CoA <=> (S)-Hydroxydecanoyl-CoA. (S)-Hydroxydecanoyl-CoA <=> trans-Dec-2-enoyl-CoA + H2O (R04744, EC 4.2.1.17). Catalysed by 3-hydroxyacyl-CoA dehydrogenase / enoyl-CoA hydratase / 3-hydroxybutyryl-CoA epimerase: EQG53_02795.
Step 15: (S)-Hydroxydecanoyl-CoA <=> 3-Oxodecanoyl-CoA. Reaction R04743. No gene is listed for this step.
Step 16: 3-Oxodecanoyl-CoA <=> Octanoyl-CoA + Acetyl-CoA. Reaction R03778. No gene is listed for this step.
Step 17: Octanoyl-CoA => trans-Oct-2-enoyl-CoA. Octanoyl-CoA + FAD <=> trans-Oct-2-enoyl-CoA + FADH2 (R03777, EC 1.3.8.7, 1.3.8.8, 1.3.99.-). Catalysed by acyl-CoA dehydrogenase: EQG53_13970; long-chain-acyl-CoA dehydrogenase: EQG53_06560; acyl-CoA dehydrogenase: EQG53_13485.
Step 18: trans-Oct-2-enoyl-CoA <=> (S)-3-Hydroxyoctanoyl-CoA. (S)-3-Hydroxyoctanoyl-CoA <=> trans-Oct-2-enoyl-CoA + H2O (R04746, EC 4.2.1.17). Catalysed by 3-hydroxyacyl-CoA dehydrogenase / enoyl-CoA hydratase / 3-hydroxybutyryl-CoA epimerase: EQG53_02795.
Step 19: (S)-3-Hydroxyoctanoyl-CoA <=> 3-Oxooctanoyl-CoA. (S)-3-Hydroxyoctanoyl-CoA + NAD+ <=> 3-Oxooctanoyl-CoA + NADH + H+ (R04745, EC 1.1.1.35). Catalysed by 3-hydroxyacyl-CoA dehydrogenase / enoyl-CoA hydratase / 3-hydroxybutyryl-CoA epimerase: EQG53_02795.
Step 20: 3-Oxooctanoyl-CoA <=> Hexanoyl-CoA + Acetyl-CoA. Reaction R04747. No gene is listed for this step.
Step 21: Hexanoyl-CoA => trans-Hex-2-enoyl-CoA. Hexanoyl-CoA + FAD <=> trans-Hex-2-enoyl-CoA + FADH2 (R04751, EC 1.3.8.7, 1.3.8.8, 1.3.99.-). Catalysed by acyl-CoA dehydrogenase: EQG53_13970; long-chain-acyl-CoA dehydrogenase: EQG53_06560; acyl-CoA dehydrogenase: EQG53_13485.
Step 22: trans-Hex-2-enoyl-CoA <=> (S)-Hydroxyhexanoyl-CoA. (S)-Hydroxyhexanoyl-CoA <=> trans-Hex-2-enoyl-CoA + H2O (R04749, EC 4.2.1.17). Catalysed by 3-hydroxyacyl-CoA dehydrogenase / enoyl-CoA hydratase / 3-hydroxybutyryl-CoA epimerase: EQG53_02795.
Step 23: (S)-Hydroxyhexanoyl-CoA <=> 3-Oxohexanoyl-CoA. (S)-Hydroxyhexanoyl-CoA + NAD+ <=> 3-Oxohexanoyl-CoA + NADH + H+ (R04748, EC 1.1.1.35). Catalysed by 3-hydroxyacyl-CoA dehydrogenase / enoyl-CoA hydratase / 3-hydroxybutyryl-CoA epimerase: EQG53_02795.
Step 24: 3-Oxohexanoyl-CoA <=> Butanoyl-CoA + Acetyl-CoA. Acetyl-CoA + Butanoyl-CoA <=> CoA + 3-Oxohexanoyl-CoA (R01177, EC 2.3.1.9). Catalysed by acetyl-CoA C-acetyltransferase: EQG53_13470, EQG53_15790, EQG53_06340, EQG53_02790.
Step 25: Butanoyl-CoA => Crotonoyl-CoA. Butanoyl-CoA + FAD <=> FADH2 + Crotonoyl-CoA (R01175, EC 1.3.8.7, 1.3.99.-). Catalysed by acyl-CoA dehydrogenase: EQG53_13970; acyl-CoA dehydrogenase: EQG53_13485.
Step 26: Crotonoyl-CoA <=> (S)-3-Hydroxybutanoyl-CoA. (S)-3-Hydroxybutanoyl-CoA <=> Crotonoyl-CoA + H2O (R03026, EC 4.2.1.17). Catalysed by 3-hydroxyacyl-CoA dehydrogenase / enoyl-CoA hydratase / 3-hydroxybutyryl-CoA epimerase: EQG53_02795.
Step 27: (S)-3-Hydroxybutanoyl-CoA <=> Acetoacetyl-CoA. (S)-3-Hydroxybutanoyl-CoA + NAD+ <=> Acetoacetyl-CoA + NADH + H+ (R01975, EC 1.1.1.35). Catalysed by 3-hydroxyacyl-CoA dehydrogenase / enoyl-CoA hydratase / 3-hydroxybutyryl-CoA epimerase: EQG53_02795.
Step 28: Acetoacetyl-CoA <=> Acetyl-CoA. 2 Acetyl-CoA <=> CoA + Acetoacetyl-CoA (R00238, EC 2.3.1.9). Catalysed by acetyl-CoA C-acetyltransferase: EQG53_13470, EQG53_15790, EQG53_06340, EQG53_02790.

[Further reactions]
  Hexadecanoic acid <=> Palmitoyl-CoA. ATP + Hexadecanoic acid + CoA <=> AMP + Palmitoyl-CoA + Diphosphate (R01280, EC 6.2.1.3). Catalysed by long-chain-fatty-acid---CoA ligase: EQG53_13465.
  (S)-3-Hydroxybutanoyl-CoA <=> (R)-3-Hydroxybutanoyl-CoA (R03276, EC 5.1.2.3). Catalysed by 3-hydroxyacyl-CoA dehydrogenase / enoyl-CoA hydratase / 3-hydroxybutyryl-CoA epimerase: EQG53_02795.
  Acyl-carrier protein + Long-chain fatty acid <=> Long-chain acyl-[acyl-carrier protein]. ATP + Long-chain fatty acid + Acyl-carrier protein <=> AMP + Diphosphate + Long-chain acyl-[acyl-carrier protein] (R01406, EC 6.2.1.20). Catalysed by acyl-[acyl-carrier-protein]-phospholipid O-acyltransferase / long-chain-fatty-acid--[acyl-carrier-protein] ligase: EQG53_11675.
  Glutaryl-CoA => Crotonoyl-CoA. Glutaryl-CoA + FAD <=> FADH2 + Crotonoyl-CoA + CO2 (R02487, EC 1.3.8.6). Catalysed by glutaryl-CoA dehydrogenase: EQG53_03375.
  Primary alcohol <=> Aldehyde. Primary alcohol + NAD+ <=> Aldehyde + NADH + H+ (R00623, EC 1.1.1.1). Catalysed by S-(hydroxymethyl)glutathione dehydrogenase / alcohol dehydrogenase: EQG53_00205; alcohol dehydrogenase, propanol-preferring: adhP (EQG53_07215).
  Aldehyde <=> Fatty acid. Aldehyde + NAD+ + H2O <=> Fatty acid + NADH + H+ (R00631, EC 1.2.1.3). Catalysed by aldehyde dehydrogenase (NAD+): EQG53_15510, EQG53_01340.
  Oxidized rubredoxin => Reduced rubredoxin. 2 Reduced rubredoxin + NAD+ + H+ <=> 2 Oxidized rubredoxin + NADH (R02000, EC 1.18.1.3). Catalysed by 3-phenylpropionate/trans-cinnamate dioxygenase ferredoxin reductase component: EQG53_08880, EQG53_12510, EQG53_00705.

Name of this pathway: Fatty acid degradation - Brevundimonas diminuta
KEGG pathway bdm00071
Class: Metabolism > Lipid metabolism

[Modules complete in this genome]
  beta-Oxidation, acyl-CoA synthesis (M00086)
